Organism: Bipolaris sorokiniana ND90Pr. Proteins placed by automatic annotation (unreviewed entries).

Sub-pathway: S-methyl-5-thio-alpha-D-ribose 1-phosphate from S-methyl-5'-thioadenosine (phosphorylase route)
Step 1 of 1: S-methyl-5'-thioadenosine phosphorylase (EC 2.4.2.28). Genes: COCSADRAFT_90070 (M2SQH5)
  S-methyl-5'-thioadenosine + phosphate = 5-(methylsulfanyl)-alpha-D-ribose 1-phosphate + adenine [RHEA:11852]

Sub-pathway: L-methionine from S-methyl-5-thio-alpha-D-ribose 1-phosphate
Step 1 of 6: S-methyl-5-thioribose-1-phosphate isomerase (EC 5.3.1.23). Genes: MRI1 (COCSADRAFT_38815, M2SI09)
  5-(methylsulfanyl)-alpha-D-ribose 1-phosphate = 5-(methylsulfanyl)-D-ribulose 1-phosphate [RHEA:19989]
Step 2 of 6: methylthioribulose 1-phosphate dehydratase (EC 4.2.1.109). Genes: MDE1 (COCSADRAFT_38056, M2T1V6)
  5-(methylsulfanyl)-D-ribulose 1-phosphate = 5-methylsulfanyl-2,3-dioxopentyl phosphate + H2O [RHEA:15549]
Step 5 of 6: acireductone dioxygenase (Fe(2+)-requiring) (EC 1.13.11.54); acireductone dioxygenase (Ni(2+)-requiring) (EC 1.13.11.53). Genes: ADI1 (COCSADRAFT_292464, M2TG60)
  1,2-dihydroxy-5-(methylsulfanyl)pent-1-en-3-one + O2 = 4-methylsulfanyl-2-oxobutanoate + formate + 2 H(+) [RHEA:24504]
  1,2-dihydroxy-5-(methylsulfanyl)pent-1-en-3-one + O2 = 3-(methylsulfanyl)propanoate + CO + formate + 2 H(+) [RHEA:14161]

Pathway: L-methionine biosynthesis via salvage pathway (amino-acid biosynthesis) in Bipolaris sorokiniana ND90Pr.
